Cell cycle organisation > mitosis and meiosis > meiotic recombination > meiotic crossover > class II interference-insensitive crossover pathway > MUS81-independent pathway > endonuclease (FAN1)
Setaria viridis, MapMan bin assignment (PLAZA 5.0)

Identifier: 13.3.5.5.2.2.1
Parent bin: Cell cycle organisation > mitosis and meiosis > meiotic recombination > meiotic crossover > class II interference-insensitive crossover pathway > MUS81-independent pathway

Genes assigned to this bin (1):
- LOC117851711 (fanconi-associated nuclease 1 homolog)
